Organism: Canis lupus dingo. Proteins placed by automatic annotation (unreviewed entries).

Sub-pathway: sn-glycerol 3-phosphate from glycerol
Step 1 of 1: glycerol kinase (EC 2.7.1.30). Genes: GK5 (A0A8C0K7C4)
  glycerol + ATP = sn-glycerol 3-phosphate + ADP + H(+) [RHEA:21644]

Not placed at a step:
Other members. Genes: GK (A0A8C0JY86), GK2 (A0A8C0KA98)

Pathway: glycerol degradation via glycerol kinase pathway (polyol metabolism) in Canis lupus dingo.
